Mismatch repair - Methanothermococcus jasoni
KEGG pathway meax03430
Organism: Methanothermococcus jasoni (Prokaryotes > Archaea > Methanobacteriota > Methanothermococcus)
Derived from the reference map by orthology, which does not show that the pathway is active here.
Only part of this genome's gene assignments is listed here.
Class: Genetic Information Processing > Replication and repair

## Genes
  Mjas_01865: proliferating cell nuclear antigen [K04802]
